Organism: Erigeron canadensis
Source: MapMan bin assignment (PLAZA 5.0)

Component (2):
ECA247G4078, ECA236G4010

Component (2):
ECA246G1645, ECA246G3174

MapMan bin: RNA biosynthesis > RNA polymerase II-dependent transcription > transcription elongation > SPT6-IWS1 transcription elongation complex
Identifier: 15.3.5.4
Parent bin: RNA biosynthesis > RNA polymerase II-dependent transcription > transcription elongation
Child terms with annotated genes: RNA biosynthesis > RNA polymerase II-dependent transcription > transcription elongation > SPT6-IWS1 transcription elongation complex > component SPT6 (2); RNA biosynthesis > RNA polymerase II-dependent transcription > transcription elongation > SPT6-IWS1 transcription elongation complex > component IWS1 (2)
